Glucosinolate biosynthesis in Lautropia dentalis
Subsystem of 2490857.3 (emmamglass/ProbioticsAndWomensHealth), a genome-scale metabolic model of Lautropia dentalis. It holds 6 reactions and 1 gene.
The model file names no subsystems; reactions are grouped by the subsystem or pathway that their identifiers have in BiGG, VMH, KEGG or MetaCyc, so a group may be only a fragment of its pathway.
Identifiers like lmir:NCTC12852_01508 are KEGG genes, often of other species, which seem to stand in for this genome's matching genes.

- 2-(2'-Methylthio)ethylmalate ⇌ 3-(2'-Methylthio)ethylmalate in the cytosol. 2-(2'-methylthio)ethylmalate hydroxymutase (EC 5.4.4.-), encoded by lmir:NCTC12852_01508.
- 2-(7'-Methylthio)heptylmalate ⇌ 3-(7'-Methylthio)heptylmalate in the cytosol. 2-(3'-methylthio)heptylmalate hydroxymutase (EC 5.4.4.-), encoded by lmir:NCTC12852_01508.
- 2-(4'-Methylthio)butylmalate ⇌ 3-(4'-Methylthio)butylmalate in the cytosol. 2-(3'-methylthio)butylmalate hydroxymutase (EC 5.4.4.-), encoded by lmir:NCTC12852_01508.
- 2-(5'-Methylthio)pentylmalate ⇌ 3-(5'-Methylthio)pentylmalate in the cytosol. 2-(3'-methylthio)pentylmalate hydroxymutase (EC 5.4.4.-), encoded by lmir:NCTC12852_01508.
- 2-(6'-Methylthio)hexylmalate ⇌ 3-(6'-Methylthio)hexylmalate in the cytosol. 2-(3'-methylthio)hexylmalate hydroxymutase (EC 5.4.4.-), encoded by lmir:NCTC12852_01508.
- 2-(3'-Methylthio)propylmalate ⇌ 3-(3'-Methylthio)propylmalate in the cytosol. 2-(3'-methylthio)propylmalate hydroxymutase (EC 5.4.4.-), encoded by lmir:NCTC12852_01508.